Receptor: RTFL12
Organism: Arabidopsis thaliana

Ligands in cell-cell communication lists:
- PSK3 (Putative phytosulfokines 6): listed by PlantPhoneDB; from STRING
- PSK4 (Phytosulfokines 3): listed by PlantPhoneDB; from STRING
- PSK5 (Phytosulfokines 5): listed by PlantPhoneDB; from STRING
- RALFL24 (Protein RALF-like 24): listed by PlantPhoneDB; from STRING
- RALFL32 (Protein RALF-like 32): listed by PlantPhoneDB; from STRING
- RALFL33 (Protein RALF-like 33): listed by PlantPhoneDB; from STRING